Clusters of the STRING functional association network
Organism: Ooceraea biroi

Mixed, incl. Semaphorin-plexin signaling pathway, and Fes/CIP4 homology domain: X777_00539 (CUB domain-containing protein); X777_00538 (Uncharacterized protein); X777_14428 (Semaphorin-1A); X777_14084 (Tyrosine-protein kinase); X777_07162 (MICAL-like protein); X777_06325 (Semaphorin-5A); X777_06656 (Plexin-B); X777_05635 (Plexin-B); X777_05637 (Plexin-A4); X777_05636 (Plexin-A2); X777_05974 (Metalloendopeptidase); X777_03493 (Semaphorin-2A); X777_01626 (FERM, RhoGEF and pleckstrin domain-containing protein); X777_01189 (Uncharacterized protein); X777_15785 (Uncharacterized protein)
Semaphorin-plexin signaling pathway, and Fes/CIP4 homology domain: X777_00538 (Uncharacterized protein); X777_14428 (Semaphorin-1A); X777_14084 (Tyrosine-protein kinase); X777_06325 (Semaphorin-5A); X777_06656 (Plexin-B); X777_05635 (Plexin-B); X777_05637 (Plexin-A4); X777_05636 (Plexin-A2); X777_03493 (Semaphorin-2A); X777_15785 (Uncharacterized protein)
Semaphorin-plexin signaling pathway: X777_14428 (Semaphorin-1A); X777_06656 (Plexin-B); X777_05635 (Plexin-B); X777_05637 (Plexin-A4); X777_03493 (Semaphorin-2A)
Astacin-like metallopeptidase domain, and Protein oxidation: X777_12886 (Accumulation-associated protein); DMN91_000387 (Metalloendopeptidase); X777_07217 (Metalloendopeptidase); X777_05976 (Metalloendopeptidase); X777_10108 (Collagen alpha-2(XI) chain); X777_07620 (Lysyl oxidase-like protein)
Protein folding in endoplasmic reticulum, and DnaJ C terminal domain: X777_10574 (DnaJ-like protein subfamily C member); X777_16963 (DnaJ-like protein subfamily C member); X777_00487 (Uncharacterized protein); DMN91_008487 (DnaJ-like protein subfamily B member); X777_09341 (DnaJ-like protein subfamily C member)
Nitrobindin family, and The THAP domain is a putative DNA-binding domain (DBD) and probably also binds a zinc ion. It features the conserved C2CH architecture (consensus sequence: Cys - 2-4 residues - Cys - 35-50 residues - Cys - 2 residues - His). Other universal features ...: X777_09066 (Uncharacterized protein); X777_16663 (Uncharacterized protein); X777_14333 (52 kDa repressor of the inhibitor of the protein kinase); DMN91_003486 (THAP domain-containing protein); X777_07901 (THAP domain-containing protein)
Mixed, incl. Domain of unknown function DUF4371, and HAT, C-terminal dimerisation domain: X777_00172 (Uncharacterized protein); X777_00099 (Uncharacterized protein); X777_03303 (Uncharacterized protein); X777_00050 (Zinc finger MYM-type protein); X777_16217 (Zinc finger MYM-type protein); X777_16293 (Uncharacterized protein); X777_15237 (Uncharacterized protein); X777_13795 (General transcription factor II-I repeat domain-containing protein 2A); X777_12264 (Uncharacterized protein); X777_10527 (Dimer_Tnp_hAT domain-containing protein); X777_10268 (Zinc finger MYM-type protein); X777_08755 (Uncharacterized protein); X777_06634 (Zinc finger MYM-type protein); X777_05687 (Zinc finger MYM-type protein); X777_05348 (Zinc finger MYM-type protein); X777_05222 (Zinc finger MYM-type protein); X777_04334 (Uncharacterized protein); X777_03237 (Uncharacterized protein); X777_03222 (SCAN domain-containing protein); X777_01197 (DUF4371 domain-containing protein); X777_01106 (Zinc finger MYM-type protein); X777_15996 (Zinc finger MYM-type protein); X777_16221 (Uncharacterized protein); X777_16838 (General transcription factor II-I repeat domain-containing protein); X777_06109 (Uncharacterized protein); X777_03750 (Uncharacterized protein); X777_06119 (DUF4371 domain-containing protein)
Domain of unknown function (DUF4371), and Ribonuclease H-like superfamily: X777_00172 (Uncharacterized protein); X777_03303 (Uncharacterized protein); X777_16217 (Zinc finger MYM-type protein); X777_16293 (Uncharacterized protein); X777_15237 (Uncharacterized protein); X777_13795 (General transcription factor II-I repeat domain-containing protein 2A); X777_12264 (Uncharacterized protein); X777_10527 (Dimer_Tnp_hAT domain-containing protein); X777_08755 (Uncharacterized protein); X777_04334 (Uncharacterized protein); X777_03237 (Uncharacterized protein); X777_03222 (SCAN domain-containing protein); X777_01197 (DUF4371 domain-containing protein); X777_16838 (General transcription factor II-I repeat domain-containing protein); X777_06109 (Uncharacterized protein); X777_06119 (DUF4371 domain-containing protein)
Domain of unknown function (DUF4371), and Ribonuclease H-like superfamily: X777_00172 (Uncharacterized protein); X777_03303 (Uncharacterized protein); X777_16217 (Zinc finger MYM-type protein); X777_16293 (Uncharacterized protein); X777_13795 (General transcription factor II-I repeat domain-containing protein 2A); X777_12264 (Uncharacterized protein); X777_10527 (Dimer_Tnp_hAT domain-containing protein); X777_08755 (Uncharacterized protein); X777_03237 (Uncharacterized protein); X777_01197 (DUF4371 domain-containing protein); X777_06109 (Uncharacterized protein)
Mixed, incl. Domain of unknown function (DUF4371), and HAT, C-terminal dimerisation domain: X777_03303 (Uncharacterized protein); X777_10527 (Dimer_Tnp_hAT domain-containing protein); X777_08755 (Uncharacterized protein); X777_03237 (Uncharacterized protein); X777_01197 (DUF4371 domain-containing protein); X777_06109 (Uncharacterized protein)
Mixed, incl. Zinc finger, TTF-type, and Domain of unknown function (DUF4371): X777_00050 (Zinc finger MYM-type protein); X777_06634 (Zinc finger MYM-type protein); X777_05348 (Zinc finger MYM-type protein); X777_05222 (Zinc finger MYM-type protein); X777_15996 (Zinc finger MYM-type protein); X777_16221 (Uncharacterized protein); X777_03750 (Uncharacterized protein)
Mixed, incl. PX domain superfamily, and SH3-binding 5: X777_04163 (Uncharacterized protein); X777_01513 (Sorting nexin-25); DMN91_011860 (SH3 domain-binding protein 5-like protein); X777_16525 (Sorting nexin-24); X777_15200 (PXA domain-containing protein); DMN91_007953 (Sorting nexin-14); X777_11594 (Tetraspanin-13); X777_11677 (Uncharacterized protein); X777_11593 (Tetraspanin-31); X777_10979 (Tetratricopeptide repeat protein); DMN91_002556 (FCH and double SH3 domains protein); DMN91_000561 (Sorting nexin-16); X777_10759 (SH3 domain-binding protein 5-like protein); DMN91_007026 (Protein extra bases); X777_06913 (Uncharacterized protein); X777_03927 (Kinesin-like protein KIF16B); DMN91_001344 (Ankyrin repeat and MYND domain-containing protein); X777_02787 (Uncharacterized protein); X777_01193 (Uncharacterized protein); X777_16869 (Nef-associated protein); DMN91_011373 (Uncharacterized protein); X777_15724 (HEAT repeat-containing protein 5B); X777_15778 (Tetratricopeptide repeat protein); X777_15774 (Tripartite motif-containing protein); DMN91_004659 (PX domain-containing protein kinase-like protein); X777_00359 (Uncharacterized protein); X777_08284 (Uncharacterized protein); DMN91_005101 (F-box only protein); X777_08285 (Pituitary homeobox-like protein Ptx1); DMN91_010698 (JNK1/MAPK8-associated membrane protein); X777_00671 (Sorting nexin-13)
Mixed, incl. PX domain superfamily, and Actin filament polymerization: X777_01513 (Sorting nexin-25); X777_16525 (Sorting nexin-24); X777_15200 (PXA domain-containing protein); DMN91_007953 (Sorting nexin-14); X777_11594 (Tetraspanin-13); X777_11677 (Uncharacterized protein); X777_11593 (Tetraspanin-31); X777_10979 (Tetratricopeptide repeat protein); DMN91_002556 (FCH and double SH3 domains protein); DMN91_000561 (Sorting nexin-16); DMN91_007026 (Protein extra bases); X777_03927 (Kinesin-like protein KIF16B); DMN91_001344 (Ankyrin repeat and MYND domain-containing protein); X777_02787 (Uncharacterized protein); X777_01193 (Uncharacterized protein); X777_16869 (Nef-associated protein); X777_15724 (HEAT repeat-containing protein 5B); X777_15778 (Tetratricopeptide repeat protein); X777_15774 (Tripartite motif-containing protein); DMN91_004659 (PX domain-containing protein kinase-like protein); X777_00359 (Uncharacterized protein); X777_08284 (Uncharacterized protein); DMN91_005101 (F-box only protein); X777_08285 (Pituitary homeobox-like protein Ptx1); DMN91_010698 (JNK1/MAPK8-associated membrane protein); X777_00671 (Sorting nexin-13)
Mixed, incl. PXA domain, and PhoX homologous domain, present in p47phox and p40phox.: X777_01513 (Sorting nexin-25); X777_16525 (Sorting nexin-24); X777_15200 (PXA domain-containing protein); DMN91_007953 (Sorting nexin-14); X777_11594 (Tetraspanin-13); X777_11677 (Uncharacterized protein); X777_11593 (Tetraspanin-31); DMN91_002556 (FCH and double SH3 domains protein); DMN91_000561 (Sorting nexin-16); DMN91_007026 (Protein extra bases); X777_03927 (Kinesin-like protein KIF16B); DMN91_001344 (Ankyrin repeat and MYND domain-containing protein); X777_01193 (Uncharacterized protein); DMN91_004659 (PX domain-containing protein kinase-like protein); X777_00359 (Uncharacterized protein); X777_08284 (Uncharacterized protein); DMN91_005101 (F-box only protein); X777_08285 (Pituitary homeobox-like protein Ptx1); DMN91_010698 (JNK1/MAPK8-associated membrane protein); X777_00671 (Sorting nexin-13)
Mixed, incl. PXA domain, and Domain at the C-termini of GCD6, eIF-2B epsilon, eIF-4 gamma and eIF-5: X777_01513 (Sorting nexin-25); X777_15200 (PXA domain-containing protein); DMN91_007953 (Sorting nexin-14); X777_11594 (Tetraspanin-13); X777_11677 (Uncharacterized protein); X777_11593 (Tetraspanin-31); DMN91_007026 (Protein extra bases); DMN91_001344 (Ankyrin repeat and MYND domain-containing protein); X777_01193 (Uncharacterized protein); X777_00671 (Sorting nexin-13)
Mixed, incl. Sorting nexin C terminal, and Domain at the C-termini of GCD6, eIF-2B epsilon, eIF-4 gamma and eIF-5: X777_01513 (Sorting nexin-25); X777_11594 (Tetraspanin-13); X777_11593 (Tetraspanin-31); DMN91_007026 (Protein extra bases); DMN91_001344 (Ankyrin repeat and MYND domain-containing protein)
Mixed, incl. Receptor recycling, and phosphatidylinositol-5-phosphate binding: X777_16525 (Sorting nexin-24); DMN91_002556 (FCH and double SH3 domains protein); DMN91_000561 (Sorting nexin-16); X777_03927 (Kinesin-like protein KIF16B); DMN91_004659 (PX domain-containing protein kinase-like protein); X777_00359 (Uncharacterized protein); X777_08284 (Uncharacterized protein); DMN91_005101 (F-box only protein); X777_08285 (Pituitary homeobox-like protein Ptx1); DMN91_010698 (JNK1/MAPK8-associated membrane protein)
Receptor recycling, and OAR motif: DMN91_002556 (FCH and double SH3 domains protein); DMN91_000561 (Sorting nexin-16); X777_03927 (Kinesin-like protein KIF16B); X777_08284 (Uncharacterized protein); X777_08285 (Pituitary homeobox-like protein Ptx1)
Disulphide isomerase, and Protein folding in endoplasmic reticulum: X777_04199 (Thioredoxin domain-containing protein); DMN91_004329 (Ero1-like protein); DMN91_010287 (Protein disulfide-isomerase); DMN91_003822 (Endoplasmic reticulum resident protein); X777_09810 (Protein disulfide-isomerase A6)
Mixed, incl. tRNA (adenine) methyltransferase activity, and Filamin/ABP280 repeat: X777_10979 (Tetratricopeptide repeat protein); X777_02787 (Uncharacterized protein); X777_16869 (Nef-associated protein); X777_15724 (HEAT repeat-containing protein 5B); X777_15778 (Tetratricopeptide repeat protein); X777_15774 (Tripartite motif-containing protein)
SH3-binding 5, and Perinuclear region of cytoplasm: X777_04163 (Uncharacterized protein); DMN91_011860 (SH3 domain-binding protein 5-like protein); X777_10759 (SH3 domain-binding protein 5-like protein); X777_06913 (Uncharacterized protein); DMN91_011373 (Uncharacterized protein)
Mixed, incl. CD36 family, and LDL clearance: X777_00061 (Ecdysteroid-regulated 16 kDa protein); X777_14063 (Scavenger receptor class B member); X777_13705 (Vitellogenin domain-containing protein); X777_13707 (Vitellogenin domain-containing protein); DMN91_004130 (Vitellogenin domain-containing protein); X777_13706 (Uncharacterized protein); X777_11880 (Odorant receptor); DMN91_011689 (Lipase); DMN91_005250 (Beta,beta-carotene 15,15'-monooxygenase); Orco (Odorant receptor coreceptor); DMN91_009239 (Odorant receptor); X777_10678 (Vitellogenin-6); X777_09983 (Apolipophorins); X777_09682 (Protein croquemort); X777_09601 (Elongation of very long chain fatty acids protein); X777_09888 (Epididymal secretory protein E1); X777_09553 (Glutathione S-transferase C-terminal domain-containing protein-like pr); X777_06468 (Neurotrypsin); X777_06827 (Uncharacterized protein); X777_06654 (Uncharacterized protein); DMN91_004851 (Uncharacterized protein); DMN91_002124 (Niemann-Pick C1 protein); X777_06826 (Uncharacterized protein); DMN91_000185 (Uncharacterized protein); DMN91_002965 (Microsomal triglyceride transfer protein large subunit); DMN91_000855 (MD-2-related lipid-recognition protein); X777_00851 (Vitellogenin-6); X777_01239 (Niemann-Pick C1 protein); DMN91_006308 (Scavenger receptor class B member); X777_14780 (Uncharacterized protein); DMN91_009064 (Odorant receptor); DMN91_009274 (Odorant receptor); DMN91_005893 (Odorant receptor); DMN91_009060 (Odorant receptor); X777_15859 (Alpha-tocopherol transfer protein-like protein); X777_14838 (Uncharacterized protein); DMN91_011200 (Niemann-Pick C1 protein); X777_08152 (NPC2-like protein); X777_13124 (Scavenger receptor class B member); DMN91_008241 (Scavenger receptor class B member); DMN91_010531 (NPC2-like protein); DMN91_005184 (NPC2-like protein); X777_06716 (Sensory neuron membrane protein); DMN91_007879 (Scavenger receptor class B member); X777_06717 (Sensory neuron membrane protein); DMN91_003151 (Protein croquemort); X777_16435 (Clavesin-1)
Mixed, incl. CD36 family, and Vitellogenin, N-terminal: X777_00061 (Ecdysteroid-regulated 16 kDa protein); X777_14063 (Scavenger receptor class B member); X777_13705 (Vitellogenin domain-containing protein); X777_13707 (Vitellogenin domain-containing protein); DMN91_004130 (Vitellogenin domain-containing protein); X777_13706 (Uncharacterized protein); DMN91_011689 (Lipase); DMN91_005250 (Beta,beta-carotene 15,15'-monooxygenase); X777_10678 (Vitellogenin-6); X777_09983 (Apolipophorins); X777_09682 (Protein croquemort); X777_09601 (Elongation of very long chain fatty acids protein); X777_09888 (Epididymal secretory protein E1); X777_09553 (Glutathione S-transferase C-terminal domain-containing protein-like pr); X777_06468 (Neurotrypsin); X777_06654 (Uncharacterized protein); DMN91_004851 (Uncharacterized protein); DMN91_002124 (Niemann-Pick C1 protein); DMN91_000185 (Uncharacterized protein); DMN91_002965 (Microsomal triglyceride transfer protein large subunit); DMN91_000855 (MD-2-related lipid-recognition protein); X777_00851 (Vitellogenin-6); X777_01239 (Niemann-Pick C1 protein); DMN91_006308 (Scavenger receptor class B member); X777_15859 (Alpha-tocopherol transfer protein-like protein); X777_14838 (Uncharacterized protein); DMN91_011200 (Niemann-Pick C1 protein); X777_08152 (NPC2-like protein); X777_13124 (Scavenger receptor class B member); DMN91_008241 (Scavenger receptor class B member); DMN91_010531 (NPC2-like protein); DMN91_005184 (NPC2-like protein); DMN91_007879 (Scavenger receptor class B member); X777_06717 (Sensory neuron membrane protein); DMN91_003151 (Protein croquemort); X777_16435 (Clavesin-1)
Mixed, incl. Vitellogenin, N-terminal, and MD-2-related lipid-recognition domain: X777_00061 (Ecdysteroid-regulated 16 kDa protein); X777_14063 (Scavenger receptor class B member); X777_13705 (Vitellogenin domain-containing protein); X777_13707 (Vitellogenin domain-containing protein); DMN91_004130 (Vitellogenin domain-containing protein); X777_13706 (Uncharacterized protein); DMN91_011689 (Lipase); X777_10678 (Vitellogenin-6); X777_09983 (Apolipophorins); X777_09888 (Epididymal secretory protein E1); DMN91_002124 (Niemann-Pick C1 protein); DMN91_002965 (Microsomal triglyceride transfer protein large subunit); DMN91_000855 (MD-2-related lipid-recognition protein); X777_00851 (Vitellogenin-6); X777_01239 (Niemann-Pick C1 protein); DMN91_006308 (Scavenger receptor class B member); X777_15859 (Alpha-tocopherol transfer protein-like protein); DMN91_011200 (Niemann-Pick C1 protein); X777_08152 (NPC2-like protein); DMN91_008241 (Scavenger receptor class B member); DMN91_010531 (NPC2-like protein); DMN91_005184 (NPC2-like protein); DMN91_007879 (Scavenger receptor class B member); X777_06717 (Sensory neuron membrane protein); DMN91_003151 (Protein croquemort); X777_16435 (Clavesin-1)
Vitellogenin, N-terminal, and CD36 family: X777_14063 (Scavenger receptor class B member); X777_13705 (Vitellogenin domain-containing protein); X777_13707 (Vitellogenin domain-containing protein); X777_13706 (Uncharacterized protein); DMN91_011689 (Lipase); X777_10678 (Vitellogenin-6); X777_09983 (Apolipophorins); DMN91_002965 (Microsomal triglyceride transfer protein large subunit); X777_00851 (Vitellogenin-6); DMN91_006308 (Scavenger receptor class B member); X777_15859 (Alpha-tocopherol transfer protein-like protein); DMN91_008241 (Scavenger receptor class B member); DMN91_007879 (Scavenger receptor class B member); X777_06717 (Sensory neuron membrane protein); DMN91_003151 (Protein croquemort); X777_16435 (Clavesin-1)
Vitellogenin, N-terminal, and CD36 family: X777_13705 (Vitellogenin domain-containing protein); X777_13707 (Vitellogenin domain-containing protein); X777_13706 (Uncharacterized protein); X777_09983 (Apolipophorins); DMN91_002965 (Microsomal triglyceride transfer protein large subunit); X777_00851 (Vitellogenin-6); DMN91_006308 (Scavenger receptor class B member); DMN91_007879 (Scavenger receptor class B member); X777_06717 (Sensory neuron membrane protein); DMN91_003151 (Protein croquemort); X777_16435 (Clavesin-1)
Vitellogenin, N-terminal: X777_13705 (Vitellogenin domain-containing protein); X777_13707 (Vitellogenin domain-containing protein); X777_09983 (Apolipophorins); DMN91_002965 (Microsomal triglyceride transfer protein large subunit); X777_00851 (Vitellogenin-6)
MD-2-related lipid-recognition domain, and NPC1-like: X777_00061 (Ecdysteroid-regulated 16 kDa protein); DMN91_004130 (Vitellogenin domain-containing protein); X777_09888 (Epididymal secretory protein E1); DMN91_002124 (Niemann-Pick C1 protein); DMN91_000855 (MD-2-related lipid-recognition protein); X777_01239 (Niemann-Pick C1 protein); DMN91_011200 (Niemann-Pick C1 protein); X777_08152 (NPC2-like protein); DMN91_010531 (NPC2-like protein); DMN91_005184 (NPC2-like protein)
Sterol transport protein NPC2-like, and NPC1-like: X777_09888 (Epididymal secretory protein E1); X777_01239 (Niemann-Pick C1 protein); DMN91_011200 (Niemann-Pick C1 protein); DMN91_010531 (NPC2-like protein); DMN91_005184 (NPC2-like protein)
Mixed, incl. Detection of UV, and Methyltransferase domain: DMN91_005250 (Beta,beta-carotene 15,15'-monooxygenase); X777_09682 (Protein croquemort); X777_09553 (Glutathione S-transferase C-terminal domain-containing protein-like pr); X777_06654 (Uncharacterized protein); DMN91_004851 (Uncharacterized protein); DMN91_000185 (Uncharacterized protein)
Mixed, incl. Coreceptor activity, and Response to pheromone: X777_11880 (Odorant receptor); Orco (Odorant receptor coreceptor); DMN91_009239 (Odorant receptor); X777_06827 (Uncharacterized protein); X777_06826 (Uncharacterized protein); DMN91_009064 (Odorant receptor); DMN91_009274 (Odorant receptor); DMN91_005893 (Odorant receptor); DMN91_009060 (Odorant receptor); X777_06716 (Sensory neuron membrane protein)
Coreceptor activity, and Response to pheromone: Orco (Odorant receptor coreceptor); DMN91_009239 (Odorant receptor); X777_06827 (Uncharacterized protein); X777_06826 (Uncharacterized protein); X777_06716 (Sensory neuron membrane protein)
Mixed, incl. Tetraspanin/Peripherin, and Regulation of Roundabout signaling pathway: X777_11627 (Disintegrin and metalloproteinase domain-containing protein); X777_11624 (Disintegrin and metalloproteinase domain-containing protein); X777_11625 (Disintegrin and metalloproteinase domain-containing protein); X777_11626 (Uncharacterized protein); X777_08915 (S phase cyclin A-associated protein in the endoplasmic reticulum); X777_09926 (Longitudinals lacking protein, isoforms A/B/D/L); DMN91_005705 (Tetraspanin); X777_07208 (Tetraspanin); DMN91_001547 (Tetraspanin); DMN91_001166 (Tetraspanin); X777_04220 (Venom allergen); X777_04221 (Venom allergen); X777_03112 (Uncharacterized protein); X777_01691 (Tetraspanin); X777_02677 (Uncharacterized protein); X777_01489 (Tetraspanin-5); X777_02550 (Uncharacterized protein); X777_01190 (Tetraspanin); DMN91_008738 (Golgi-associated plant pathogenesis-related protein); X777_14991 (CD63 antigen); X777_14992 (Tetraspanin); X777_01191 (Tetraspanin); X777_15849 (Apoptosis regulatory protein Siva); X777_14993 (CD63 antigen); X777_08218 (Reticulocalbin-2); DMN91_010203 (Cysteine-rich secretory protein); X777_07470 (Uncharacterized protein); DMN91_007501 (Uncharacterized protein)
Tetraspanin, conserved site, and Establishment of endothelial barrier: X777_08915 (S phase cyclin A-associated protein in the endoplasmic reticulum); DMN91_005705 (Tetraspanin); X777_07208 (Tetraspanin); DMN91_001166 (Tetraspanin); X777_03112 (Uncharacterized protein); X777_14991 (CD63 antigen); X777_14992 (Tetraspanin); X777_01191 (Tetraspanin); X777_14993 (CD63 antigen); X777_08218 (Reticulocalbin-2); DMN91_007501 (Uncharacterized protein)
Establishment of endothelial barrier, and Tetraspanin, conserved site: X777_07208 (Tetraspanin); DMN91_001166 (Tetraspanin); X777_03112 (Uncharacterized protein); X777_14991 (CD63 antigen); X777_14993 (CD63 antigen); DMN91_007501 (Uncharacterized protein)
Glycoside hydrolase family 31, and Glucosidase II complex: X777_11416 (Glucosidase 2 subunit beta); X777_11178 (Uncharacterized protein); DMN91_001080 (Glucosidase 2 subunit beta); X777_04567 (Neutral alpha-glucosidase AB); X777_12035 (Lysosomal alpha-glucosidase); X777_04714 (UDP-glucose:glycoprotein glucosyltransferase)
Tetraspanin, conserved site, and Female gonad development: X777_08915 (S phase cyclin A-associated protein in the endoplasmic reticulum); DMN91_005705 (Tetraspanin); X777_14992 (Tetraspanin); X777_01191 (Tetraspanin); X777_08218 (Reticulocalbin-2)
Mixed, incl. Regulation of Roundabout signaling pathway, and Venom allergen 5-like: X777_11627 (Disintegrin and metalloproteinase domain-containing protein); X777_11624 (Disintegrin and metalloproteinase domain-containing protein); X777_11625 (Disintegrin and metalloproteinase domain-containing protein); X777_11626 (Uncharacterized protein); DMN91_001547 (Tetraspanin); X777_04220 (Venom allergen); X777_04221 (Venom allergen); X777_01691 (Tetraspanin); X777_02677 (Uncharacterized protein); X777_01489 (Tetraspanin-5); X777_02550 (Uncharacterized protein); X777_01190 (Tetraspanin); DMN91_008738 (Golgi-associated plant pathogenesis-related protein); DMN91_010203 (Cysteine-rich secretory protein)
Regulation of Roundabout signaling pathway, and Tetraspanin/Peripherin: X777_11627 (Disintegrin and metalloproteinase domain-containing protein); X777_11624 (Disintegrin and metalloproteinase domain-containing protein); X777_11625 (Disintegrin and metalloproteinase domain-containing protein); X777_11626 (Uncharacterized protein); DMN91_001547 (Tetraspanin); X777_02677 (Uncharacterized protein); X777_01489 (Tetraspanin-5)
Venom allergen 5-like, and Tetraspanin/Peripherin: X777_04220 (Venom allergen); X777_01691 (Tetraspanin); X777_02550 (Uncharacterized protein); X777_01190 (Tetraspanin); DMN91_008738 (Golgi-associated plant pathogenesis-related protein); DMN91_010203 (Cysteine-rich secretory protein)
